Organism: Homo sapiens
Evidence: text mining, prediction, high-throughput screens or automatic expansion of pathway diagrams; not curated as such by hand

Text-mined or predicted regulation:
1. E2F3 (Transcription factor E2F3) induces transcription of [this gene product] [TFactS, DoRothEA confidence D; PMID 17328667]
2. E2F5 (Transcription factor E2F5) induces transcription of [this gene product] [TFactS, DoRothEA confidence D; PMID 17328667]
3. FOS (Protein c-Fos) regulates transcription of [this gene product] [PAZAR, DoRothEA confidence D; PMID 20139302]
4. Transcription factors without a cited paper, each regulates transcription of [this gene product]: CEBPA, EGR1, ESR1, ETS1, FOXA1, GATA3, HNF4A, MITF, STAT1, TFAP2C [PAZAR, DoRothEA confidence D]; CEBPZ, RFX5 [ReMap, DoRothEA confidence D]; CTCF [ENCODE-proximal, PAZAR, DoRothEA confidence D]; E2F6 [ENCODE-proximal]; VDR [ARACNe-GTEx, PAZAR, DoRothEA confidence D]

Target: ASF1B
Identifier: Q9NVP2
Protein name: Histone chaperone ASF1B